N-acetylmuramate degradation in Terrabacter aerolatus

Class: Amino-sugar metabolism. Proteins placed by automatic annotation (unreviewed entries).

Member: N-acetylmuramic acid 6-phosphate etherase (EC 4.2.1.126). Genes: murQ (TAE01_32960, A0A512D4V3)
  N-acetyl-D-muramate 6-phosphate + H2O = N-acetyl-D-glucosamine 6-phosphate + (R)-lactate [RHEA:26410]
